Degradation of flavonoids - Roseivivax sp. THAF197b
KEGG pathway rot00946
Organism: Roseivivax sp. THAF197b (Prokaryotes > Bacteria > Alphaproteobacteria > Roseivivax)
Derived from the reference map by orthology, which does not show that the pathway is active here.
Class: Metabolism > Biosynthesis of other secondary metabolites

Flavonoids are polyphenolic compounds with the C6-C3-C6 skeleton structure. Natural flavonoids, including their O-glycoside and C-glycoside forms, are synthesized as plant secondary metabolites and thus ubiquitously found in foods of plant origin. Because of the potential health benefits of dietary flavonoids, there has been much interest in characterizing the involvement of gut microbiome and identifying key metabolites and their interactions. For example, equol metabolized from soy products is known to have estrogenic activity.

[Reactions]
  Daidzin => Daidzein. Daidzin + H2O <=> Daidzein + beta-D-Glucose (R13051, EC 3.2.1.21). Catalysed by beta-glucosidase: bglB (FIV09_06390).
  Genistin => Genistein. Genistin + H2O <=> Genistein + beta-D-Glucose (R13052, EC 3.2.1.21). Catalysed by beta-glucosidase: bglB.
  Rutin => Isoquercitrin. Rutin + H2O <=> Isoquercitrin + beta-L-Rhamnose (R13063, EC 3.2.1.40). Catalysed by alpha-L-rhamnosidase: FIV09_12130.
  Isoquercitrin => Quercetin. Isoquercitrin + H2O <=> Quercetin + beta-D-Glucose (R13065, EC 3.2.1.21). Catalysed by beta-glucosidase: bglB.
  Naringin => Naringenin 7-O-beta-D-glucoside. Naringin + H2O <=> Naringenin 7-O-beta-D-glucoside + beta-L-Rhamnose (R13064, EC 3.2.1.40). Catalysed by alpha-L-rhamnosidase: FIV09_12130.
  Naringenin 7-O-beta-D-glucoside => Naringenin. Naringenin 7-O-beta-D-glucoside + H2O <=> Naringenin + beta-D-Glucose (R13081, EC 3.2.1.21). Catalysed by beta-glucosidase: bglB.

[Compounds on the reference map, across all species]
Oxaloacetate; Quercetin; Naringenin; 4-Hydroxyphenylacetate; Phloretin; Dihydrokaempferol; 3,4-Dihydroxyphenylacetate; Apigenin; Luteolin; Taxifolin; Phloretate; Phloroglucinol; Isoquercitrin; Rutin; Eriodictyol; Kaempferol; Genistein; Naringenin 7-O-beta-D-glucoside; Genistin; Naringin; Daidzein; Daidzin; 3,4-Dihydroxyphenylpropanoate; Puerarin; 4-Hydroxycinnamoylmethane; Equol; Dihydrogenistein; Alphitonin; Maesopsin; (R)-Dihydrodaidzein; (S)-Dihydrodaidzein; (3S,4R)-Tetrahydrodaidzein; O-Desmethylangolensin; 6'-Hydroxy-O-desmethylangolensin; 3-Hydroxyphloretin; 5,7,8-Trihydroxy-2-(4-hydroxyphenyl)-2,3-dihydro-4H-chromen-4-one; (2E,4E)-2,4-Dihydroxy-4-[6-(4-hydroxyphenyl)-2,4-dioxodihydro-2H-pyran-3(4H)-ylidene]but-2-enoate; 5-(4-Hydroxyphenyl)-3-oxovalero-delta-lactone; 5-Hydroxy-5-(4-hydroxyphenyl)-3-oxopentanoate; 4-Hydroxy-4-(4-hydroxyphenyl)-butan-2-one

[Related pathways]
  Citrate cycle (TCA cycle)
